Glycine, serine, alanine, and threonine metabolism in Filifactor alocis ATCC 35896
Subsystem of AGORA2 Filifactor alocis ATCC 35896, a genome-scale metabolic model of Filifactor alocis ATCC 35896, version 2.01. It holds 11 reactions and 11 genes.

reaction | equation | compartment | EC | gene rule | PMID
ASPKi: aspartate kinase, irreversible | L-aspartate + ATP -> 4-Phospho-L-aspartate + ADP | cytosol | - | 546269.5.1247.peg | -
ASAD: aspartate-semialdehyde dehydrogenase | L-Aspartate 4-semialdehyde + Nicotinamide adenine dinucleotide phosphate + hydrogenphosphate <-> 4-Phospho-L-aspartate + proton + Nicotinamide adenine dinucleotide phosphate - reduced | cytosol | 1.2.1.11 | 546269.5.194_2.peg | -
GCCb: glycine cleavage complex | S-Aminomethyldihydrolipoylprotein + 5,6,7,8-Tetrahydrofolate -> Dihydrolipolprotein + 5,10-Methylenetetrahydrofolate + Ammonium | cytosol | 2.1.2.10 | g.26890.CDS.304 | -
GCCc: glycine-cleavage complex | Dihydrolipolprotein + Nicotinamide adenine dinucleotide -> proton + Lipoylprotein + Nicotinamide adenine dinucleotide - reduced | cytosol | 1.8.1.4 | g.26890.CDS.1091 | -
HSDx: homoserine dehydrogenase (NADH) | L-homoserine + Nicotinamide adenine dinucleotide <-> L-Aspartate 4-semialdehyde + proton + Nicotinamide adenine dinucleotide - reduced | cytosol | 1.1.1.3 | 546269.5.1251.peg | -
HSDy: homoserine dehydrogenase (NADPH) | L-homoserine + Nicotinamide adenine dinucleotide phosphate <-> L-Aspartate 4-semialdehyde + proton + Nicotinamide adenine dinucleotide phosphate - reduced | cytosol | 1.1.1.3 | 546269.5.1251.peg | -
HSK: homoserine kinase | ATP + L-homoserine -> ADP + proton + O-phosphonato-L-homoserine(2-) | cytosol | 2.7.1.39 | 546269.5.1248_6.peg | -
THRS: Threonine Synthase | Water + O-phosphonato-L-homoserine(2-) -> hydrogenphosphate + L-threonine | cytosol | 4.2.3.1 | 546269.5.1250.peg | -
PSP_L: Phosphoserine Phosphatase (L-Serine) | Water + O-Phospho-L-serine -> hydrogenphosphate + L-serine | cytosol | 3.1.3.3 | 546269.5.1647_4.peg or 546269.5.745_4.peg | -
GHMT2: glycine hydroxymethyltransferase | L-serine + 5,6,7,8-Tetrahydrofolate -> Glycine + Water + 5,10-Methylenetetrahydrofolate | cytosol | - | 546269.5.224.peg | -
SPTc: serine-pyruvate aminotransferase | Pyruvate + L-serine <-> L-alanine + 3-hydroxypyruvate | cytosol | 2.6.1.51 | unknown gene and g.26890.CDS.1028 | -